Pathway: Nonribosomal peptide structures - Citrobacter telavivensis
KEGG pathway ctel01054
Organism: Citrobacter telavivensis (Prokaryotes > Bacteria > Enterobacteria > Citrobacter)
The steps and any description are KEGG's general ones. This genome's genes are matched to them by orthology.
Class: Metabolism > Metabolism of terpenoids and polyketides

Genes
- GBC03_08975: amino acid racemase [K01779; EC 5.1.1.13]
- GBC03_09050: amino acid racemase [K01779; EC 5.1.1.13]
